BRWD3: predicted functional interactions
Reactome functional interaction network. Organism: Homo sapiens.

- BRWD3 has a predicted functional interaction (classifier score) with BRWD1 (0.97).